A KEGG organism pathway
Organism: Mycolicibacter sinensis (Prokaryotes > Bacteria > Actinomycetota > Mycolicibacter)
Genes are placed on KEGG's reference pathway by orthology. The organism may not use every step.

[Reaction sequence 1]
1. Cob(II)yrinate a,c diamide => Adenosyl cobyrinate a,c diamide. 2 ATP + 2 Cob(II)yrinate a,c diamide + [Reduced NADPH---hemoprotein reductase] <=> 2 Triphosphate + 2 Adenosyl cobyrinate a,c diamide + [Oxidized NADPH---hemoprotein reductase] (R12184, EC 2.5.1.17). Catalysed by cob(I)alamin adenosyltransferase: JDM601_1312; cob(I)alamin adenosyltransferase: cobO (JDM601_3168).
2. Adenosyl cobyrinate a,c diamide => Adenosyl cobyrinate hexaamide. Adenosyl cobyrinate a,c diamide + 4 L-Glutamine + 4 ATP + 4 H2O <=> Adenosyl cobyrinate hexaamide + 4 L-Glutamate + 4 Orthophosphate + 4 ADP (R05225, EC 6.3.5.10). Catalysed by adenosylcobyric acid synthase: cobQ1 (JDM601_3178).
3. Adenosyl cobyrinate hexaamide => Adenosyl cobinamide. ATP + Adenosyl cobyrinate hexaamide + (R)-1-Aminopropan-2-ol <=> ADP + Orthophosphate + Adenosyl cobinamide (R07302, EC 6.3.1.10). Catalysed by adenosylcobinamide-phosphate synthase: cobD (JDM601_3170).
4. Adenosyl cobinamide => Adenosyl cobinamide phosphate. Adenosyl cobinamide + ATP <=> Adenosyl cobinamide phosphate + ADP (R05221, EC 2.7.1.156). Catalysed by adenosylcobinamide kinase / adenosylcobinamide-phosphate guanylyltransferase: cobU (JDM601_0433). Alternatively: Adenosyl cobinamide + GTP <=> Adenosyl cobinamide phosphate + GDP (R06558, EC 2.7.1.156). Catalysed by adenosylcobinamide kinase / adenosylcobinamide-phosphate guanylyltransferase: cobU.
* Alternative to steps 3-4: Adenosyl cobyrinate hexaamide => Adenosyl cobinamide phosphate. Adenosyl cobyrinate hexaamide + D-1-Aminopropan-2-ol O-phosphate + ATP <=> Adenosyl cobinamide phosphate + ADP + Orthophosphate (R06529, EC 6.3.1.10). Catalysed by adenosylcobinamide-phosphate synthase: cobD.
5. Adenosyl cobinamide phosphate => Adenosine-GDP-cobinamide. Adenosyl cobinamide phosphate + GTP <=> Adenosine-GDP-cobinamide + Diphosphate (R05222, EC 2.7.7.62). Catalysed by adenosylcobinamide kinase / adenosylcobinamide-phosphate guanylyltransferase: cobU.
6. New starting compound: Dimethylbenzimidazole => N1-(5-Phospho-alpha-D-ribosyl)-5,6-dimethylbenzimidazole. Nicotinate D-ribonucleotide + Dimethylbenzimidazole <=> Nicotinate + N1-(5-Phospho-alpha-D-ribosyl)-5,6-dimethylbenzimidazole + H+ (R04148, EC 2.4.2.21). Catalysed by nicotinate-nucleotide--dimethylbenzimidazole phosphoribosyltransferase: cobT (JDM601_1696).
7. N1-(5-Phospho-alpha-D-ribosyl)-5,6-dimethylbenzimidazole => alpha-Ribazole. N1-(5-Phospho-alpha-D-ribosyl)-5,6-dimethylbenzimidazole + H2O <=> alpha-Ribazole + Orthophosphate (R04594, EC 3.1.3.73). Catalysed by ribonuclease H / adenosylcobalamin/alpha-ribazole phosphatase: JDM601_1666.
8. Adenosine-GDP-cobinamide + alpha-Ribazole => Cobamide coenzyme. Cobamide coenzyme + GMP <=> Adenosine-GDP-cobinamide + alpha-Ribazole (R05223, EC 2.7.8.26). Catalysed by adenosylcobinamide-GDP ribazoletransferase: cobS (JDM601_1695).

[Reaction sequence 2]
1. L-Glutamyl-tRNA(Glu) => (S)-4-Amino-5-oxopentanoate. L-Glutamyl-tRNA(Glu) + NADPH + H+ <=> (S)-4-Amino-5-oxopentanoate + tRNA(Glu) + NADP+ (R04109, EC 1.2.1.70). Catalysed by glutamyl-tRNA reductase: hemA (JDM601_0504).
2. (S)-4-Amino-5-oxopentanoate => 5-Aminolevulinate. 5-Aminolevulinate <=> (S)-4-Amino-5-oxopentanoate (R02272, EC 5.4.3.8). Catalysed by glutamate-1-semialdehyde 2,1-aminomutase: hemL (JDM601_0522).
3. 5-Aminolevulinate => Porphobilinogen. 2 5-Aminolevulinate <=> Porphobilinogen + 2 H2O (R00036, EC 4.2.1.24). Catalysed by porphobilinogen synthase: hemB (JDM601_0507).
4. Porphobilinogen => Hydroxymethylbilane. 4 Porphobilinogen + H2O <=> Hydroxymethylbilane + 4 Ammonia (R00084, EC 2.5.1.61). Catalysed by hydroxymethylbilane synthase: hemC (JDM601_0505).
5. Hydroxymethylbilane => Uroporphyrinogen III. Hydroxymethylbilane <=> Uroporphyrinogen III + H2O (R03165, EC 4.2.1.75). Catalysed by uroporphyrinogen-III synthase: JDM601_0240; uroporphyrinogen III methyltransferase / synthase: hemD (JDM601_0506).
6. Uroporphyrinogen III => Coproporphyrinogen III. Uroporphyrinogen III <=> Coproporphyrinogen III + 4 CO2 (R03197, EC 4.1.1.37). Catalysed by uroporphyrinogen decarboxylase: hemE (JDM601_2424).
7. Coproporphyrinogen III => Coproporphyrin III. Coproporphyrinogen III + 3 Oxygen <=> Coproporphyrin III + 3 Hydrogen peroxide (R04178, EC 1.3.3.15). Catalysed by protoporphyrinogen/coproporphyrinogen III oxidase: hemY (JDM601_2423).
8. Coproporphyrin III => Fe-coproporphyrin III. Fe-coproporphyrin III + 2 H+ <=> Coproporphyrin III + Fe2+ (R11329, EC 4.99.1.9). Catalysed by protoporphyrin/coproporphyrin ferrochelatase: hemH (JDM601_2230).
9. Fe-coproporphyrin III => Heme. Fe-coproporphyrin III + 2 Hydrogen peroxide <=> Heme + 2 CO2 + 4 H2O (R11522, EC 1.3.98.5). Catalysed by hydrogen peroxide-dependent heme synthase: JDM601_2422.

[Reaction sequence 3]
1. L-Glutamyl-tRNA(Glu) => (S)-4-Amino-5-oxopentanoate. Reaction R04109 (hemA), as in step 1 of reaction sequence 2.
2. (S)-4-Amino-5-oxopentanoate => 5-Aminolevulinate. Reaction R02272 (hemL), as in step 2 of reaction sequence 2.
3. 5-Aminolevulinate => Porphobilinogen. Reaction R00036 (hemB), as in step 3 of reaction sequence 2.
4. Porphobilinogen => Hydroxymethylbilane. Reaction R00084 (hemC), as in step 4 of reaction sequence 2.
5. Hydroxymethylbilane => Uroporphyrinogen III. Reaction R03165 (JDM601_0240, hemD), as in step 5 of reaction sequence 2.
6. Uroporphyrinogen III => Precorrin 2. 2 S-Adenosyl-L-methionine + Uroporphyrinogen III <=> 2 S-Adenosyl-L-homocysteine + Precorrin 2 (R03194, EC 2.1.1.107). Catalysed by uroporphyrin-III C-methyltransferase / precorrin-2 dehydrogenase / sirohydrochlorin ferrochelatase: cysG (JDM601_2571); uroporphyrinogen III methyltransferase / synthase: hemD.
7. Precorrin 2 => Sirohydrochlorin. Precorrin 2 + NAD+ <=> Sirohydrochlorin + NADH + H+ (R03947, EC 1.3.1.76). Catalysed by uroporphyrin-III C-methyltransferase / precorrin-2 dehydrogenase / sirohydrochlorin ferrochelatase: cysG.
8. Sirohydrochlorin => Siroheme. Siroheme + 2 H+ <=> Fe2+ + Sirohydrochlorin (R02864, EC 4.99.1.4). Catalysed by uroporphyrin-III C-methyltransferase / precorrin-2 dehydrogenase / sirohydrochlorin ferrochelatase: cysG.

[Reaction sequence 4]
1. Uroporphyrinogen III => Precorrin 2. Reaction R03194 (cysG, hemD), as in step 6 of reaction sequence 3.
2. Precorrin 2 => Precorrin 3A. S-Adenosyl-L-methionine + Precorrin 2 <=> S-Adenosyl-L-homocysteine + Precorrin 3A + H+ (R03948, EC 2.1.1.130). Catalysed by precorrin-2 C20-methyltransferase / precorrin-3B C17-methyltransferase: cobI (JDM601_3164).
3. Precorrin 3A => Precorrin 3B. Precorrin 3A + Oxygen + NADH + H+ <=> Precorrin 3B + NAD+ + H2O (R05217, EC 1.14.13.83). Catalysed by precorrin-3B synthase: JDM601_3162.
4. Precorrin 3B => Precorrin 4. S-Adenosyl-L-methionine + Precorrin 3B <=> S-Adenosyl-L-homocysteine + Precorrin 4 (R05180, EC 2.1.1.131). Catalysed by precorrin-2 C20-methyltransferase / precorrin-3B C17-methyltransferase: cobI.
5. Precorrin 4 => Precorrin 5. S-Adenosyl-L-methionine + Precorrin 4 <=> S-Adenosyl-L-homocysteine + Precorrin 5 (R05181, EC 2.1.1.133). Catalysed by precorrin-4/cobalt-precorrin-4 C11-methyltransferase: cobM (JDM601_3165).
6. Precorrin 5 => Precorrin 6X. Precorrin 6X + Acetate + S-Adenosyl-L-homocysteine <=> Precorrin 5 + S-Adenosyl-L-methionine + H2O (R05219, EC 2.1.1.152). Catalysed by precorrin-6A synthase: JDM601_3179.
7. Precorrin 6X => Precorrin 6Y. Precorrin 6Y + NADP+ <=> Precorrin 6X + NADPH + H+ (R05150, EC 1.3.1.54). Catalysed by precorrin-6A/cobalt-precorrin-6A reductase: cobK (JDM601_3176).
8. Precorrin 6Y => Precorrin 8X. 2 S-Adenosyl-L-methionine + Precorrin 6Y <=> 2 S-Adenosyl-L-homocysteine + Precorrin 8X + CO2 (R05149, EC 2.1.1.132). Catalysed by precorrin-6B C5,15-methyltransferase / cobalt-precorrin-6B C5,C15-methyltransferase: cobL (JDM601_3166).
9. Precorrin 8X <=> Hydrogenobyrinate (R05177, EC 5.4.99.61). Catalysed by precorrin-8X/cobalt-precorrin-8 methylmutase: cobH (JDM601_3163).
10. Hydrogenobyrinate => Hydrogenobyrinate a,c diamide. Hydrogenobyrinate + 2 L-Glutamine + 2 ATP + 2 H2O <=> Hydrogenobyrinate a,c diamide + 2 Orthophosphate + 2 L-Glutamate + 2 ADP (R05224, EC 6.3.5.9). Catalysed by cobyrinic acid a,c-diamide synthase: cobB (JDM601_3169).
11. Hydrogenobyrinate a,c diamide => Cob(II)yrinate a,c diamide. Hydrogenobyrinate a,c diamide + Cobalt ion + ATP + H2O <=> Cob(II)yrinate a,c diamide + Orthophosphate + ADP + H+ (R05227, EC 6.6.1.2). Catalysed by cobaltochelatase CobN: cobN (JDM601_3180).

[Reaction sequence 5 (genes listed for only part of it)]
1. L-Glutamate => L-Glutamyl-tRNA(Glu). tRNA(Glu) + L-Glutamate + ATP <=> L-Glutamyl-tRNA(Glu) + Diphosphate + AMP (R05578, EC 6.1.1.17). Catalysed by glutamyl-tRNA synthetase: gltX (JDM601_2694).
2. L-Glutamyl-tRNA(Glu) => (S)-4-Amino-5-oxopentanoate. Reaction R04109 (hemA), as in step 1 of reaction sequence 2.
3. (S)-4-Amino-5-oxopentanoate => 5-Aminolevulinate. Reaction R02272 (hemL), as in step 2 of reaction sequence 2.
4. 5-Aminolevulinate => Porphobilinogen. Reaction R00036 (hemB), as in step 3 of reaction sequence 2.
5. Porphobilinogen => Hydroxymethylbilane. Reaction R00084 (hemC), as in step 4 of reaction sequence 2.
6. Hydroxymethylbilane => Uroporphyrinogen III. Reaction R03165 (JDM601_0240, hemD), as in step 5 of reaction sequence 2.
7. Uroporphyrinogen III => Coproporphyrinogen III. Reaction R03197 (hemE), as in step 6 of reaction sequence 2.
8. Coproporphyrinogen III => Protoporphyrinogen IX. Reaction R03220 or R06895. No gene is listed for this step.
9. Protoporphyrinogen IX => Protoporphyrin. Protoporphyrinogen IX + 3 Oxygen <=> Protoporphyrin + 3 Hydrogen peroxide (R03222, EC 1.3.3.4). Catalysed by protoporphyrinogen/coproporphyrinogen III oxidase: hemY.
10. Protoporphyrin => Heme. Protoporphyrin + Fe2+ <=> Heme + 2 H+ (R00310, EC 4.98.1.1). Catalysed by protoporphyrin/coproporphyrin ferrochelatase: hemH.

[Further reactions]
* Cobalt-sirohydrochlorin => Cobalt-factor III. Cobalt-sirohydrochlorin + S-Adenosyl-L-methionine <=> Cobalt-factor III + S-Adenosyl-L-homocysteine (R05808, EC 2.1.1.151). Catalysed by precorrin-2 C20-methyltransferase / precorrin-3B C17-methyltransferase: cobI.
* Cobalt-precorrin 4 => Cobalt-precorrin 5A. Cobalt-precorrin 4 + S-Adenosyl-L-methionine <=> Cobalt-precorrin 5A + S-Adenosyl-L-homocysteine (R05810, EC 2.1.1.271). Catalysed by precorrin-4/cobalt-precorrin-4 C11-methyltransferase: cobM.
* Cobalt-precorrin 6 => Cobalt-dihydro-precorrin 6. Cobalt-precorrin 6 + NADH + H+ <=> Cobalt-dihydro-precorrin 6 + NAD+ (R05812, EC 1.3.1.106). Catalysed by precorrin-6A/cobalt-precorrin-6A reductase: cobK.
* Cobalt-dihydro-precorrin 6 => Cobalt-precorrin 7. Cobalt-dihydro-precorrin 6 + S-Adenosyl-L-methionine <=> Cobalt-precorrin 7 + S-Adenosyl-L-homocysteine + CO2 (R07774, EC 2.1.1.196). Catalysed by precorrin-6B C5,15-methyltransferase / cobalt-precorrin-6B C5,C15-methyltransferase: cobL.
* Cobalt-precorrin 7 => Cobalt-precorrin 8. Cobalt-precorrin 7 + S-Adenosyl-L-methionine <=> Cobalt-precorrin 8 + S-Adenosyl-L-homocysteine (R07775, EC 2.1.1.289). Catalysed by precorrin-6B C5,15-methyltransferase / cobalt-precorrin-6B C5,C15-methyltransferase: cobL.
* Cobalt-precorrin 8 <=> Cobyrinate (R05814, EC 5.4.99.60). Catalysed by precorrin-8X/cobalt-precorrin-8 methylmutase: cobH.
* Cobyrinate => Cob(II)yrinate a,c diamide. Cobyrinate + 2 L-Glutamine + 2 ATP + 2 H2O <=> Cob(II)yrinate a,c diamide + 2 L-Glutamate + 2 ADP + 2 Orthophosphate (R05815, EC 6.3.5.11). Catalysed by cobyrinic acid a,c-diamide synthase: cobB.
* Cob(I)yrinate a,c diamide => Adenosyl cobyrinate a,c diamide. Cob(I)yrinate a,c diamide + ATP <=> Adenosyl cobyrinate a,c diamide + Triphosphate (R05220, EC 2.5.1.17). Catalysed by cob(I)alamin adenosyltransferase: JDM601_1312; cob(I)alamin adenosyltransferase: cobO.
* Uroporphyrinogen I => Coproporphyrinogen I. Uroporphyrinogen I <=> Coproporphyrinogen I + 4 CO2 (R04972, EC 4.1.1.37). Catalysed by uroporphyrinogen decarboxylase: hemE.
* Protoporphyrin => Magnesium protoporphyrin. ATP + Protoporphyrin + Magnesium cation + H2O <=> ADP + Orthophosphate + Magnesium protoporphyrin + 2 H+ (R03877, EC 6.6.1.1). Catalysed by magnesium chelatase subunit D: JDM601_3167; magnesium chelatase subunit I: JDM601_0909.
* Fe2+ => Fe3+. Oxygen + 4 Fe2+ + 4 H+ <=> 4 Fe3+ + 2 H2O (R00078, EC 1.16.3.1). Catalysed by bacterioferritin: bfrA (JDM601_1967); bacterioferritin B: bfrB (JDM601_4154).
* Biliverdin => Bilirubin. Bilirubin + Oxidised coenzyme F420-(gamma-Glu)n <=> Biliverdin + Reduced coenzyme F420-(gamma-Glu)n (R12481, EC 1.3.98.-). Catalysed by F420H(2)-dependent biliverdin reductase: JDM601_2111.
* Heme => Heme O. Heme + H2O + trans,trans-Farnesyl diphosphate <=> Heme O + Diphosphate (R07411, EC 2.5.1.141). Catalysed by heme o synthase: ctaB (JDM601_2265).
* Heme O => Heme A. Heme O + H2O + 2 Acceptor <=> Heme A + 2 Reduced acceptor (R07412, EC 1.17.99.9). Catalysed by heme a synthase: JDM601_2260.
* Cob(I)alamin => Cobamide coenzyme. ATP + Cob(I)alamin <=> Triphosphate + Cobamide coenzyme (R01492, EC 2.5.1.17). Catalysed by cob(I)alamin adenosyltransferase: JDM601_1312; cob(I)alamin adenosyltransferase: cobO.
* Cobinamide => Adenosyl cobinamide. ATP + Cobinamide <=> Triphosphate + Adenosyl cobinamide (R07268, EC 2.5.1.17). Catalysed by cob(I)alamin adenosyltransferase: JDM601_1312; cob(I)alamin adenosyltransferase: cobO.

The pathway described above: Porphyrin metabolism - Mycolicibacter sinensis
KEGG pathway mjd00860
Class: Metabolism > Metabolism of cofactors and vitamins

[Modules complete in this genome]
* Cobalamin biosynthesis, cobyrinate a,c-diamide => cobalamin (M00122)
* Siroheme biosynthesis, glutamyl-tRNA => siroheme (M00846)
* Heme biosynthesis, bacteria, glutamyl-tRNA => coproporphyrin III => heme (M00926)
